Tetrahydrofolate interconversion in Acer yangbiense

Class: One-carbon metabolism. Proteins placed by automatic annotation (unreviewed entries).

Member: glycine hydroxymethyltransferase (EC 2.1.2.1). Genes: EZV62_025797 (A0A5C7H0C9), EZV62_022059 (A0A5C7H7E6), EZV62_014615 (A0A5C7HV53), EZV62_013297 (A0A5C7HYT5), EZV62_001456 (A0A5C7IU36), EZV62_001227 (A0A5C7IU90)
  (6R)-5,10-methylene-5,6,7,8-tetrahydrofolate + glycine + H2O = (6S)-5,6,7,8-tetrahydrofolate + L-serine [RHEA:15481]
Member: methylenetetrahydrofolate reductase (NADH) (EC 1.5.1.54); methylenetetrahydrofolate reductase [NAD(P)H] (EC 1.5.1.20). Genes: EZV62_001825 (A0A5C7IXS6)
  (6S)-5-methyl-5,6,7,8-tetrahydrofolate + NAD(+) = (6R)-5,10-methylene-5,6,7,8-tetrahydrofolate + NADH + H(+) [RHEA:19821]
Member: formate--tetrahydrofolate ligase (EC 6.3.4.3). Genes: EZV62_001712 (A0A5C7IV33)
  (6S)-5,6,7,8-tetrahydrofolate + formate + ATP = (6R)-10-formyltetrahydrofolate + ADP + phosphate [RHEA:20221]
